Organism: Komagataeibacter xylinus E25, genome GCF_000550765.1 (Alphaproteobacteria); 6 of 10 orthologous groups of one pathway present.

- ThrA, Homoserine dehydrogenase (COG0460; EC 1.1.1.3): H845_RS12395 (WP_025439352.1, 445 aa)
- MetC, Cystathionine gamma-synthase (COG0626; EC 2.5.1.48): H845_RS09065 (WP_025438768.1, 419 aa), H845_RS12775 (WP_025439422.1, 400 aa)
- MET2, Homoserine O-acetyltransferase (COG2021; EC 2.3.1.31): H845_RS09800 (WP_025438896.1, 389 aa)
- MetH1, Methionine synthase I (cobalamin-dependent), methyltransferase domain (COG0646; EC 2.1.1.13): H845_RS14360 (WP_025439688.1, 1169 aa)
- MetH2, Methionine synthase I, cobalamin-binding domain (COG1410; EC 2.1.1.13): H845_RS14360 (WP_025439688.1, 1169 aa)
- MetK, S-adenosylmethionine synthetase (COG0192; EC 2.5.1.6): H845_RS15285 (WP_025439855.1, 395 aa)
Not found in this genome: MetA (COG1897), MET17 (COG2873), MetE (COG0620), MetK2 (COG1812)

Pathway or system: Methionine biosynthesis.
